Fatty acid degradation - Corynebacterium cystitidis
KEGG pathway ccys00071
Organism: Corynebacterium cystitidis (Prokaryotes > Bacteria > Actinomycetota > Corynebacterium)
Genes are placed on KEGG's reference pathway by orthology. The organism may not use every step.
Class: Metabolism > Lipid metabolism

## Reactions
- Palmitoyl-CoA => trans-Hexadec-2-enoyl-CoA. Palmitoyl-CoA + FAD <=> trans-Hexadec-2-enoyl-CoA + FADH2 (R01279, EC 1.3.3.6). Catalysed by acyl-CoA oxidase: acx (SAMEA4530656_2529).
- Tetradecanoyl-CoA => trans-Tetradec-2-enoyl-CoA. Tetradecanoyl-CoA + FAD <=> trans-Tetradec-2-enoyl-CoA + FADH2 (R03990, EC 1.3.3.6). Catalysed by acyl-CoA oxidase: acx.
- Lauroyl-CoA => 2-trans-Dodecenoyl-CoA. Lauroyl-CoA + FAD <=> 2-trans-Dodecenoyl-CoA + FADH2 (R03857, EC 1.3.3.6). Catalysed by acyl-CoA oxidase: acx.
- Decanoyl-CoA => trans-Dec-2-enoyl-CoA. Decanoyl-CoA + FAD <=> trans-Dec-2-enoyl-CoA + FADH2 (R04754, EC 1.3.3.6). Catalysed by acyl-CoA oxidase: acx.
- Octanoyl-CoA => trans-Oct-2-enoyl-CoA. Octanoyl-CoA + FAD <=> trans-Oct-2-enoyl-CoA + FADH2 (R03777, EC 1.3.3.6). Catalysed by acyl-CoA oxidase: acx.
- Hexanoyl-CoA => trans-Hex-2-enoyl-CoA. Hexanoyl-CoA + FAD <=> trans-Hex-2-enoyl-CoA + FADH2 (R04751, EC 1.3.3.6). Catalysed by acyl-CoA oxidase: acx.
- 3-Oxohexanoyl-CoA <=> Butanoyl-CoA + Acetyl-CoA. Acetyl-CoA + Butanoyl-CoA <=> CoA + 3-Oxohexanoyl-CoA (R01177, EC 2.3.1.9). Catalysed by acetyl-CoA C-acetyltransferase: SAMEA4530656_0409, fadA2 (SAMEA4530656_2531).
- Butanoyl-CoA => Crotonoyl-CoA. Butanoyl-CoA + FAD <=> FADH2 + Crotonoyl-CoA (R01175, EC 1.3.3.6). Catalysed by acyl-CoA oxidase: acx.
- Acetoacetyl-CoA <=> Acetyl-CoA. 2 Acetyl-CoA <=> CoA + Acetoacetyl-CoA (R00238, EC 2.3.1.9). Catalysed by acetyl-CoA C-acetyltransferase: SAMEA4530656_0409, fadA2.
- Hexadecanoic acid <=> Palmitoyl-CoA. ATP + Hexadecanoic acid + CoA <=> AMP + Palmitoyl-CoA + Diphosphate (R01280, EC 6.2.1.3). Catalysed by long-chain-fatty-acid---CoA ligase: SAMEA4530656_0501, fadD_2 (SAMEA4530656_2187), fadD_3 (SAMEA4530656_2188).
- Aldehyde <=> Fatty acid. Aldehyde + NAD+ + H2O <=> Fatty acid + NADH + H+ (R00631, EC 1.2.1.3). Catalysed by aldehyde dehydrogenase (NAD+): xylC (SAMEA4530656_0399).

## Modules complete in this genome
- beta-Oxidation, acyl-CoA synthesis (M00086)
